Organism: Paracoccus seriniphilus. Proteins placed by automatic annotation (unreviewed entries).

Sub-pathway: CDP-diacylglycerol from sn-glycerol 3-phosphate
Step 3 of 3: phosphatidate cytidylyltransferase (EC 2.7.7.41). Genes: SAMN05444959_103202 (A0A239PQW9)
  a 1,2-diacyl-sn-glycero-3-phosphate + CTP + H(+) = a CDP-1,2-diacyl-sn-glycerol + diphosphate [RHEA:16229]

Pathway: CDP-diacylglycerol biosynthesis (phospholipid metabolism) in Paracoccus seriniphilus.
